EMBL GEMs Acidihalobacter prosperus V6: Methylglyoxal Metabolism
Organism: Acidihalobacter prosperus V6
4 reactions and 3 genes.
The model file names no subsystems; reactions are grouped by the subsystem or pathway that their identifiers have in BiGG, VMH, KEGG or MetaCyc, so a group may be only a fragment of its pathway.

- Dihydroxyacetone phosphate -> Methylglyoxal + Phosphate in the cytosol. Methylglyoxal synthase (EC 4.2.3.3), spontaneous (no gene).
- H+ + Methylglyoxal + NADPH -> Acetol + NADP+ in the cytosol. Aldose reductase (methylglyoxal) (EC 1.1.1.-), encoded by WP_070071480.1.
- Reduced glutathione + Methylglyoxal -> (R)-S-Lactoylglutathione in the cytosol. Lactoylglutathione lyase (EC 4.4.1.5), encoded by WP_070073225.1.
- H2O + (R)-S-Lactoylglutathione -> Reduced glutathione + H+ + D-Lactate in the cytosol. Hydroxyacylglutathione hydrolase (EC 3.1.2.6), encoded by WP_070074127.1.